N-acetylmuramate degradation in Actinoplanes derwentensis

Class: Amino-sugar metabolism. Proteins placed by automatic annotation (unreviewed entries).

Member: N-acetylmuramic acid 6-phosphate etherase (EC 4.2.1.126). Genes: murQ (SAMN04489716_2972, A0A1H1YS61)
  N-acetyl-D-muramate 6-phosphate + H2O = N-acetyl-D-glucosamine 6-phosphate + (R)-lactate [RHEA:26410]
